Photosynthesis > photophosphorylation > photosystem I > PS-I complex > component PsaL
Lolium perenne, MapMan bin assignment (PLAZA 5.0)

Identifier: 1.1.4.2.12
Parent bin: Photosynthesis > photophosphorylation > photosystem I > PS-I complex

Genes assigned to this bin (1):
- V3.Lp_chr3_0G26002
